Purine and Pyrimidine Biosynthesis in Streptomyces nanshensis SCSIO 10429
Subsystem of EMBL GEMs Streptomyces nanshensis SCSIO 10429, a genome-scale metabolic model of Streptomyces nanshensis SCSIO 10429. It holds 21 reactions and 26 genes.
The model file names no subsystems; reactions are grouped by the subsystem or pathway that their identifiers have in BiGG, VMH, KEGG or MetaCyc, so a group may be only a fragment of its pathway.

- L-Aspartate + GTP + IMP => N6-(1,2-Dicarboxyethyl)-AMP + GDP + 2 H+ + Phosphate in the cytosol. Adenylosuccinate synthase (EC 6.3.4.4), encoded by WP_070018260.1.
- N6-(1,2-Dicarboxyethyl)-AMP <=> AMP + Fumarate in the cytosol. Adenylsuccinate lyase (EC 4.3.2.2), encoded by WP_070017871.1.
- (S)-2-[5-Amino-1-(5-phospho-D-ribosyl)imidazole-4-carboxamido]succinate <=> 5-Amino-1-(5-Phospho-D-ribosyl)imidazole-4-carboxamide + Fumarate in the cytosol. Adenylosuccinate lyase (EC 4.3.2.2), encoded by WP_070017871.1.
- 10-Formyltetrahydrofolate + 5-Amino-1-(5-Phospho-D-ribosyl)imidazole-4-carboxamide <=> 5-Formamido-1-(5-phospho-D-ribosyl)imidazole-4-carboxamide + 5,6,7,8-Tetrahydrofolate in the cytosol. Phosphoribosylaminoimidazolecarboxamide formyltransferase (EC 2.1.2.3), encoded by WP_070014985.1.
- H2O + IMP <=> 5-Formamido-1-(5-phospho-D-ribosyl)imidazole-4-carboxamide in the cytosol. IMP cyclohydrolase (EC 3.5.4.10), encoded by WP_070014985.1.
- 10-Formyltetrahydrofolate + N1-(5-Phospho-D-ribosyl)glycinamide <=> N2-Formyl-N1-(5-phospho-D-ribosyl)glycinamide + H+ + 5,6,7,8-Tetrahydrofolate in the cytosol. Phosphoribosylglycinamide formyltransferase (EC 2.1.2.2), encoded by WP_070014988.1.
- ATP + N2-Formyl-N1-(5-phospho-D-ribosyl)glycinamide + L-Glutamine + H2O => ADP + 2-(Formamido)-N1-(5-phospho-D-ribosyl)acetamidine + L-Glutamate + H+ + Phosphate in the cytosol. Phosphoribosylformylglycinamidine synthase (EC 6.3.5.3), encoded by WP_070019917.1 and WP_070019918.1.
- ATP + 2-(Formamido)-N1-(5-phospho-D-ribosyl)acetamidine => ADP + 5-amino-1-(5-phospho-D-ribosyl)imidazole + 2 H+ + Phosphate in the cytosol. Phosphoribosylaminoimidazole synthase (EC 6.3.3.1), encoded by WP_070020656.1.
- L-Aspartate + Carbamoyl phosphate => N-Carbamoyl-L-aspartate + H+ + Phosphate in the cytosol. Aspartate carbamoyltransferase (EC 2.1.3.2), encoded by WP_070015420.1.
- (S)-Dihydroorotate + H2O <=> N-Carbamoyl-L-aspartate + H+ in the cytosol. Dihydroorotase (EC 3.5.2.3), encoded by WP_070015421.1 or WP_070020744.1.
- ATP + L-Glutamine + H2O + UTP => ADP + CTP + L-Glutamate + 2 H+ + Phosphate in the cytosol. CTP synthase (glutamine) (EC 6.3.4.2), encoded by WP_070020620.1.
- (S)-Dihydroorotate + Ubiquinone-8 => Orotate + Ubiquinol-8 in the cytosol. Dihydoorotic acid dehydrogenase (quinone8), encoded by WP_070015423.1.
- Orotidine 5'-phosphate + Diphosphate <=> Orotate + 5-Phospho-alpha-D-ribose 1-diphosphate in the cytosol. Orotate phosphoribosyltransferase (EC 2.4.2.10), encoded by WP_070018264.1.
- L-Glutamine + H2O + 5-Phospho-alpha-D-ribose 1-diphosphate => L-Glutamate + Diphosphate + 5-Phospho-beta-D-ribosylamine in the cytosol. Glutamine phosphoribosyldiphosphate amidotransferase (EC 2.4.2.14), encoded by WP_070014783.1 or WP_070020657.1.
- ATP + Glycine + 5-Phospho-beta-D-ribosylamine <=> ADP + N1-(5-Phospho-D-ribosyl)glycinamide + H+ + Phosphate in the cytosol. Phosphoribosylglycinamide synthase (EC 6.3.4.13), encoded by WP_070020238.1.
- (S)-Dihydroorotate + Menaquinone 8 => Menaquinol 8 + Orotate in the cytosol. Dihydroorotic acid (menaquinone-8), encoded by WP_070015423.1.
- H2O + IMP + NAD+ => H+ + NADH + Xanthosine 5'-phosphate in the cytosol. IMP dehydrogenase (EC 1.1.1.205), encoded by WP_070016547.1 or WP_070020104.1 or WP_079131858.1 or (WP_070016041.1 and WP_070016536.1 and WP_070016547.1).
- ATP + Ammonium + Xanthosine 5'-phosphate => AMP + GMP + 2 H+ + Diphosphate in the cytosol. GMP synthase (EC 6.3.5.2), encoded by WP_070015123.1 or WP_079132522.1.
- ATP + L-Glutamine + H2O + Xanthosine 5'-phosphate => AMP + L-Glutamate + GMP + 2 H+ + Diphosphate in the cytosol. GMP synthase (EC 6.3.5.2), encoded by WP_070015123.1 or WP_079132021.1 or WP_079132522.1.
- H+ + Orotidine 5'-phosphate => CO2 + UMP in the cytosol. Orotidine-5'-phosphate decarboxylase (EC 4.1.1.23), encoded by WP_079131835.1.
- 5-amino-1-(5-phospho-D-ribosyl)imidazole-4-carboxylate + L-Aspartate + ATP => (S)-2-[5-Amino-1-(5-phospho-D-ribosyl)imidazole-4-carboxamido]succinate + ADP + H+ + Phosphate in the cytosol. Phosphoribosylaminoimidazolesuccinocarboxamide synthase (EC 6.3.2.6), encoded by WP_070020432.1.

Genes: WP_070017871.1, WP_070018260.1, WP_070014985.1, WP_070015420.1, WP_070020620.1, WP_070015423.1, WP_070015421.1, WP_070020744.1, WP_070014988.1, WP_070014783.1, WP_070020657.1, WP_070015123.1, WP_079132522.1, WP_079132021.1, WP_070016547.1, WP_070020104.1, WP_079131858.1, WP_070016041.1, WP_070016536.1, WP_079131835.1, WP_070018264.1, WP_070020238.1, WP_070020656.1, WP_070020432.1, WP_070019917.1, WP_070019918.1